N(7)-methylguanine-tRNA biosynthesis in Paenibacillus mucilaginosus 3016

Class: tRNA modification. Proteins placed by automatic annotation (unreviewed entries).

Member: tRNA (guanine(46)-N(7))-methyltransferase (EC 2.1.1.33). Genes: trmB (PM3016_631, H6NTD3)
  guanosine(46) in tRNA + S-adenosyl-L-methionine = N(7)-methylguanosine(46) in tRNA + S-adenosyl-L-homocysteine [RHEA:42708]
